A KEGG organism pathway
Organism: Tessaracoccus sp. T2.5-30 (Prokaryotes > Bacteria > Actinomycetota > Tessaracoccus)
Genes are placed on KEGG's reference pathway by orthology. The organism may not use every step.

[Genes]
* BKM78_13850: hypothetical protein [K01186; EC 3.2.1.18]
* BKM78_06820: hypothetical protein [K01190; EC 3.2.1.23]
* BKM78_07505: beta-galactosidase [K01190; EC 3.2.1.23]
* BKM78_09170: hypothetical protein [K12111; EC 3.2.1.23]
* BKM78_09175: hypothetical protein [K12112]
* BKM78_05865: hypothetical protein [K01192; EC 3.2.1.25]
* BKM78_00465: hypothetical protein [K15923; EC 3.2.1.51]

This pathway is Other glycan degradation - Tessaracoccus sp. T2.5-30.
KEGG pathway tez00511
Class: Metabolism > Glycan biosynthesis and metabolism
